A KEGG organism pathway
Organism: Salinivibrio costicola (Prokaryotes > Bacteria > other Gammaproteobacteria > Salinivibrio)
The steps and any description are KEGG's general ones. This genome's genes are matched to them by orthology.

[Reactions]
  L-Asparagine => L-Aspartate. L-Asparagine + H2O <=> L-Aspartate + Ammonia (R00485, EC 3.5.1.1). Catalysed by L-asparaginase: ansA (HBA18_09680).
  Glycine <=> L-Serine. 5,10-Methylenetetrahydrofolate + Glycine + H2O <=> Tetrahydrofolate + L-Serine (R00945, EC 2.1.2.1). Catalysed by glycine hydroxymethyltransferase: HBA18_10480, HBA18_15060.
  Glycine => Hydrogen cyanide. Glycine + 2 Acceptor <=> Hydrogen cyanide + CO2 + 2 Reduced acceptor (R05704, EC 1.4.99.5). Catalysed by hydrogen cyanide synthase HcnA: HBA18_15205; hydrogen cyanide synthase HcnB: HBA18_15210; hydrogen cyanide synthase HcnC: HBA18_15215.

Name of this pathway: Cyanoamino acid metabolism - Salinivibrio costicola
KEGG pathway scot00460
Class: Metabolism > Metabolism of other amino acids
